L-alanine degradation via transaminase pathway in Fonsecaea nubica

Class: Amino-acid degradation. Proteins placed by automatic annotation (unreviewed entries).

Other members. Genes: AYO20_07697 (A0A178CTY8)
